Non-homologous end-joining - Leucoraja erinaceus (little skate)
KEGG pathway leri03450
Organism: Leucoraja erinaceus (little skate) (Eukaryotes > Animals > other Vertebrates > Cartilaginous fishes)
Derived from the reference map by orthology, which does not show that the pathway is active here.
Class: Genetic Information Processing > Replication and repair

## Genes
  129704368: DNA nucleotidylexotransferase-like [K00977; EC 2.7.7.31]
  polm (129713196): DNA-directed DNA\/RNA polymerase mu isoform X1 [K00977; EC 2.7.7.31]
  poll (129704174): DNA polymerase lambda [K03512; EC 2.7.7.7, 4.2.99.-]
  129706055: LOW QUALITY PROTEIN: probable flap endonuclease 1 homolog [K04799; EC 3.1.-.-]
  129715106: LOW QUALITY PROTEIN: probable flap endonuclease 1 homolog [K04799; EC 3.1.-.-]
  prkdc (129696316): DNA-dependent protein kinase catalytic subunit [K06642; EC 2.7.11.1]
  lig4 (129698325): LOW QUALITY PROTEIN: DNA ligase 4 [K10777; EC 6.5.1.1]
  mre11a (129698428): double-strand break repair protein MRE11 [K10865]
  rad50 (129701486): DNA repair protein RAD50 [K10866; EC 3.6.-.-]
  xrcc6 (129713726): X-ray repair cross-complementing protein 6 isoform X1 [K10884]
  xrcc5 (129694900): X-ray repair cross-complementing protein 5 [K10885]
  xrcc4 (129695925): DNA repair protein XRCC4 isoform X1 [K10886]
  dclre1c (129707973): protein artemis isoform X1 [K10887; EC 3.1.-.-]
  nhej1 (129699127): non-homologous end-joining factor 1 [K10980]
